Organism: Tepidimonas thermarum. Proteins placed by automatic annotation (unreviewed entries).

Member: D-alanine--D-alanine ligase (EC 6.3.2.4). Genes: ddlB (Tther_00223, A0A554X878)
  2 D-alanine + ATP = D-alanyl-D-alanine + ADP + phosphate + H(+) [RHEA:11224]
Member: UDP-N-acetylmuramate dehydrogenase (EC 1.3.1.98). Genes: murB (Tther_00573, A0A554X629)
  UDP-N-acetyl-alpha-D-muramate + NADP(+) = UDP-N-acetyl-3-O-(1-carboxyvinyl)-alpha-D-glucosamine + NADPH + H(+) [RHEA:12248]
Member: glutamate racemase (EC 5.1.1.3). Genes: murI (Tther_01195, A0A554X228)
  L-glutamate = D-glutamate [RHEA:12813]
Member: UDP-N-acetylmuramoyl-L-alanine--D-glutamate ligase (EC 6.3.2.9). Genes: murD (Tther_00227, A0A554X866)
  UDP-N-acetyl-alpha-D-muramoyl-L-alanine + D-glutamate + ATP = UDP-N-acetyl-alpha-D-muramoyl-L-alanyl-D-glutamate + ADP + phosphate + H(+) [RHEA:16429]
Member: UDP-N-acetylglucosamine 1-carboxyvinyltransferase (EC 2.5.1.7). Genes: murA (Tther_00400, A0A554X6X7)
  phosphoenolpyruvate + UDP-N-acetyl-alpha-D-glucosamine = UDP-N-acetyl-3-O-(1-carboxyvinyl)-alpha-D-glucosamine + phosphate [RHEA:18681]
Member: UDP-N-acetylmuramate--L-alanine ligase (EC 6.3.2.8). Genes: murC (Tther_00224, A0A554X864)
  UDP-N-acetyl-alpha-D-muramate + L-alanine + ATP = UDP-N-acetyl-alpha-D-muramoyl-L-alanine + ADP + phosphate + H(+) [RHEA:23372]
Member: UDP-N-acetylmuramoyl-L-alanyl-D-glutamate--2,6-diaminopimelate ligase (EC 6.3.2.13). Genes: murE (Tther_00230, A0A554X867)
  UDP-N-acetyl-alpha-D-muramoyl-L-alanyl-D-glutamate + meso-2,6-diaminopimelate + ATP = UDP-N-acetyl-alpha-D-muramoyl-L-alanyl-gamma-D-glutamyl-meso-2,6-diaminopimelate + ADP + phosphate + H(+) [RHEA:23676]
Member: peptidoglycan glycosyltransferase (EC 2.4.99.28). Genes: mrcA (Tther_00377, A0A554X6V0), mrdB (Tther_00210, A0A554X846), mtgA (Tther_00216, A0A554X856), ftsW (Tther_00226, A0A554X865)
  [GlcNAc-(1->4)-Mur2Ac(oyl-L-Ala-gamma-D-Glu-L-Lys-D-Ala-D-Ala)](n)-di-trans,octa-cis-undecaprenyl diphosphate + beta-D-GlcNAc-(1->4)-Mur2Ac(oyl-L-Ala-gamma-D-Glu-L-Lys-D-Ala-D-Ala)-di-trans,octa-cis-undecaprenyl diphosphate = [GlcNAc-(1->4)-Mur2Ac(oyl-L-Ala-gamma-D-Glu-L-Lys-D-Ala-D-Ala)](n+1)-di-trans,octa-cis-undecaprenyl diphosphate + di-trans,octa-cis-undecaprenyl diphosphate + H(+) [RHEA:23708]
Member: UDP-N-acetylmuramoyl-tripeptide--D-alanyl-D-alanine ligase (EC 6.3.2.10). Genes: murF (Tther_00229, A0A554X8C5)
  D-alanyl-D-alanine + UDP-N-acetyl-alpha-D-muramoyl-L-alanyl-gamma-D-glutamyl-meso-2,6-diaminopimelate + ATP = UDP-N-acetyl-alpha-D-muramoyl-L-alanyl-gamma-D-glutamyl-meso-2,6-diaminopimeloyl-D-alanyl-D-alanine + ADP + phosphate + H(+) [RHEA:28374]
Member: phospho-N-acetylmuramoyl-pentapeptide-transferase (EC 2.7.8.13). Genes: mraY (Tther_00228, A0A554X873)
  UDP-N-acetyl-alpha-D-muramoyl-L-alanyl-gamma-D-glutamyl-meso-2,6-diaminopimeloyl-D-alanyl-D-alanine + di-trans,octa-cis-undecaprenyl phosphate = di-trans,octa-cis-undecaprenyl diphospho-N-acetyl-alpha-D-muramoyl-L-alanyl-D-glutamyl-meso-2,6-diaminopimeloyl-D-alanyl-D-alanine + UMP [RHEA:28386]
Member: undecaprenyldiphospho-muramoylpentapeptide beta-N-acetylglucosaminyltransferase (EC 2.4.1.227). Genes: murG (Tther_00225, A0A554X858)
  di-trans,octa-cis-undecaprenyl diphospho-N-acetyl-alpha-D-muramoyl-L-alanyl-D-glutamyl-meso-2,6-diaminopimeloyl-D-alanyl-D-alanine + UDP-N-acetyl-alpha-D-glucosamine = di-trans,octa-cis-undecaprenyl diphospho-[N-acetyl-alpha-D-glucosaminyl-(1->4)]-N-acetyl-alpha-D-muramoyl-L-alanyl-D-glutamyl-meso-2,6-diaminopimeloyl-D-alanyl-D-alanine + UDP + H(+) [RHEA:31227]
Other members. Genes: mrdA (Tther_01335, A0A554X1K1), dacC_1 (Tther_00903, A0A554X4D2), murJ (Tther_00431, A0A554X6Z6), penA (Tther_00231, A0A554X871)

Pathway: peptidoglycan biosynthesis (cell wall biogenesis) in Tepidimonas thermarum.
